# Prupe.5G006200 targets

Organism: Prunus persica
Source: PlantRegMap
Method: promoter scan with the factor's binding motif, no further support

Genes with the motif in their promoter (417):
Prupe.1G003500, Prupe.1G004100, Prupe.1G016400, Prupe.1G018100, Prupe.1G024900, Prupe.1G027800, Prupe.1G031600, Prupe.1G040700, Prupe.1G049400, Prupe.1G068500, Prupe.1G068700, Prupe.1G072100, Prupe.1G082200, Prupe.1G087000, Prupe.1G091800, Prupe.1G105400, Prupe.1G105500, Prupe.1G120100, Prupe.1G121000, Prupe.1G123300, Prupe.1G125200, Prupe.1G133800, Prupe.1G134700, Prupe.1G138300, Prupe.1G153400,
Prupe.1G160000, Prupe.1G178500, Prupe.1G183700, Prupe.1G193400, Prupe.1G193500, Prupe.1G204500, Prupe.1G205200, Prupe.1G223100, Prupe.1G226200, Prupe.1G226600, Prupe.1G231500, Prupe.1G231600, Prupe.1G243800, Prupe.1G255000, Prupe.1G256800, Prupe.1G258500, Prupe.1G265900, Prupe.1G279600, Prupe.1G286900, Prupe.1G298900, Prupe.1G303000, Prupe.1G320800, Prupe.1G336200, Prupe.1G350000, Prupe.1G352000,
Prupe.1G360300, Prupe.1G360400, Prupe.1G361800, Prupe.1G368000, Prupe.1G370000, Prupe.1G375200, Prupe.1G375600, Prupe.1G380700, Prupe.1G386600, Prupe.1G396100, Prupe.1G399300, Prupe.1G401900, Prupe.1G408500, Prupe.1G408600, Prupe.1G409300, Prupe.1G410200, Prupe.1G412800, Prupe.1G413800, Prupe.1G414900, Prupe.1G420000, Prupe.1G421600, Prupe.1G424300, Prupe.1G430700, Prupe.1G433600, Prupe.1G438000,
Prupe.1G442300, Prupe.1G442600, Prupe.1G449800, Prupe.1G450800, Prupe.1G464900, Prupe.1G478000, Prupe.1G484900, Prupe.1G485500, Prupe.1G491200, Prupe.1G493700, Prupe.1G500000, Prupe.1G511200, Prupe.1G527000, Prupe.1G531900, Prupe.1G536500, Prupe.1G549800, Prupe.1G562600, Prupe.1G587900, Prupe.2G006100, Prupe.2G006300, Prupe.2G006700, Prupe.2G013500, Prupe.2G021700, Prupe.2G022700, Prupe.2G034200,
Prupe.2G041700, Prupe.2G046400, Prupe.2G048200, Prupe.2G056300, Prupe.2G061500, Prupe.2G063700, Prupe.2G064800, Prupe.2G065100, Prupe.2G065200, Prupe.2G067800, Prupe.2G068800, Prupe.2G079600, Prupe.2G095600, Prupe.2G095900, Prupe.2G096000, Prupe.2G097700, Prupe.2G115000, Prupe.2G126300, Prupe.2G128200, Prupe.2G131400, Prupe.2G131500, Prupe.2G135100, Prupe.2G137800, Prupe.2G137900, Prupe.2G141400,
Prupe.2G141500, Prupe.2G158300, Prupe.2G163000, Prupe.2G177900, Prupe.2G178700, Prupe.2G191100, Prupe.2G217600, Prupe.2G249900, Prupe.2G250000, Prupe.2G251100, Prupe.2G252100, Prupe.2G258200, Prupe.2G264200, Prupe.2G281900, Prupe.2G288900, Prupe.2G292800, Prupe.2G314300, Prupe.2G322000, Prupe.3G005600, Prupe.3G010000, Prupe.3G017900, Prupe.3G018700, Prupe.3G026100, Prupe.3G029000, Prupe.3G032500,
Prupe.3G033300, Prupe.3G035800, Prupe.3G040100, Prupe.3G043500, Prupe.3G045600, Prupe.3G047900, Prupe.3G070100, Prupe.3G078000, Prupe.3G085900, Prupe.3G098100, Prupe.3G098900, Prupe.3G103700, Prupe.3G105600, Prupe.3G107500, Prupe.3G117000, Prupe.3G118700, Prupe.3G119300, Prupe.3G121100, Prupe.3G129900, Prupe.3G140100, Prupe.3G146600, Prupe.3G149400, Prupe.3G160600, Prupe.3G163100, Prupe.3G171100,
Prupe.3G174000, Prupe.3G190300, Prupe.3G212700, Prupe.3G235100, Prupe.3G248800, Prupe.3G270100, Prupe.3G276000, Prupe.3G281200, Prupe.3G309000, Prupe.4G023600, Prupe.4G027900, Prupe.4G031200, Prupe.4G031400, Prupe.4G032000, Prupe.4G034900, Prupe.4G038300, Prupe.4G056900, Prupe.4G060800, Prupe.4G061800, Prupe.4G065500, Prupe.4G077500, Prupe.4G084700, Prupe.4G084800, Prupe.4G094200, Prupe.4G100700,
Prupe.4G107500, Prupe.4G112100, Prupe.4G129100, Prupe.4G138400, Prupe.4G142400, Prupe.4G154600, Prupe.4G156300, Prupe.4G163100, Prupe.4G167800, Prupe.4G189500, Prupe.4G192900, Prupe.4G195500, Prupe.4G215600, Prupe.4G217700, Prupe.4G218800, Prupe.4G227100, Prupe.4G234800, Prupe.4G235800, Prupe.4G240700, Prupe.4G245800, Prupe.4G251700, Prupe.4G252000, Prupe.4G261800, Prupe.4G262200, Prupe.4G264600,
Prupe.4G267200, Prupe.4G283100, Prupe.4G283200, Prupe.5G018700, Prupe.5G029000, Prupe.5G032600, Prupe.5G035400, Prupe.5G040500, Prupe.5G059400, Prupe.5G061500, Prupe.5G076900, Prupe.5G080800, Prupe.5G082600, Prupe.5G082700, Prupe.5G085400, Prupe.5G097300, Prupe.5G098400, Prupe.5G100000, Prupe.5G106100, Prupe.5G112700, Prupe.5G115300, Prupe.5G117200, Prupe.5G118400, Prupe.5G127500, Prupe.5G134800,
Prupe.5G136400, Prupe.5G138300, Prupe.5G147800, Prupe.5G149900, Prupe.5G153300, Prupe.5G159300, Prupe.5G164700, Prupe.5G180700, Prupe.5G181600, Prupe.5G182800, Prupe.5G186100, Prupe.5G192600, Prupe.5G218300, Prupe.5G230300, Prupe.5G235600, Prupe.5G243900, Prupe.5G244200, Prupe.6G001800, Prupe.6G003200, Prupe.6G006900, Prupe.6G014000, Prupe.6G017700, Prupe.6G027600, Prupe.6G036100, Prupe.6G036200,
Prupe.6G038900, Prupe.6G039800, Prupe.6G061300, Prupe.6G063800, Prupe.6G072100, Prupe.6G072400, Prupe.6G072600, Prupe.6G075300, Prupe.6G076300, Prupe.6G077600, Prupe.6G081500, Prupe.6G093500, Prupe.6G094500, Prupe.6G103700, Prupe.6G107800, Prupe.6G116500, Prupe.6G157600, Prupe.6G159700, Prupe.6G178800, Prupe.6G190900, Prupe.6G198000, Prupe.6G205400, Prupe.6G211000, Prupe.6G214600, Prupe.6G223300,
Prupe.6G227500, Prupe.6G240700, Prupe.6G250600, Prupe.6G251300, Prupe.6G257800, Prupe.6G259700, Prupe.6G276400, Prupe.6G279800, Prupe.6G280000, Prupe.6G285500, Prupe.6G303800, Prupe.6G307600, Prupe.6G318400, Prupe.6G318500, Prupe.6G324100, Prupe.6G325300, Prupe.6G326600, Prupe.6G339300, Prupe.6G339400, Prupe.6G340600, Prupe.6G346200, Prupe.6G346300, Prupe.6G355200, Prupe.6G360700, Prupe.7G003900,
Prupe.7G016000, Prupe.7G027800, Prupe.7G028700, Prupe.7G035300, Prupe.7G040300, Prupe.7G041700, Prupe.7G052400, Prupe.7G057200, Prupe.7G065100, Prupe.7G087200, Prupe.7G088300, Prupe.7G096000, Prupe.7G101000, Prupe.7G101200, Prupe.7G103800, Prupe.7G135100, Prupe.7G135400, Prupe.7G148300, Prupe.7G148500, Prupe.7G151900, Prupe.7G153000, Prupe.7G159900, Prupe.7G160000, Prupe.7G162500, Prupe.7G167500,
Prupe.7G176800, Prupe.7G182600, Prupe.7G190100, Prupe.7G191600, Prupe.7G191700, Prupe.7G194200, Prupe.7G195100, Prupe.7G195400, Prupe.7G202400, Prupe.7G208700, Prupe.7G220300, Prupe.7G230300, Prupe.7G234300, Prupe.7G238100, Prupe.7G240600, Prupe.7G249900, Prupe.7G259000, Prupe.7G259100, Prupe.7G268000, Prupe.7G268200, Prupe.8G008400, Prupe.8G010600, Prupe.8G013500, Prupe.8G014600, Prupe.8G014900,
Prupe.8G056900, Prupe.8G058400, Prupe.8G064600, Prupe.8G073600, Prupe.8G075900, Prupe.8G076700, Prupe.8G080300, Prupe.8G081000, Prupe.8G084400, Prupe.8G084500, Prupe.8G095300, Prupe.8G096600, Prupe.8G098800, Prupe.8G107900, Prupe.8G108700, Prupe.8G113000, Prupe.8G120800, Prupe.8G135300, Prupe.8G138300, Prupe.8G138800, Prupe.8G140300, Prupe.8G164900, Prupe.8G179400, Prupe.8G180700, Prupe.8G186900,
Prupe.8G190100, Prupe.8G195600, Prupe.8G195700, Prupe.8G195800, Prupe.8G196400, Prupe.8G217600, Prupe.8G220600, Prupe.8G240000, Prupe.8G247700, Prupe.8G247800, Prupe.8G252900, Prupe.8G255100, Prupe.8G256200, Prupe.8G267000, Prupe.8G270800, Prupe.I000300, Prupe.I001800
